# Arginine and proline metabolism - Thermococcus siculi
KEGG pathway tsl00330
Organism: Thermococcus siculi (Prokaryotes > Archaea > Methanobacteriota > Thermococcus)
Genes are placed on KEGG's reference pathway by orthology. The organism may not use every step.
Class: Metabolism > Amino acid metabolism

## Polyamine biosynthesis, arginine => agmatine => putrescine => spermidine (module M00133, complete in this genome)
(1) L-Arginine => Agmatine. L-Arginine <=> Agmatine + CO2 (R00566, EC 4.1.1.19). Catalysed by arginine decarboxylase: A3L11_00865.
(2) Agmatine => Putrescine. Agmatine + H2O <=> Putrescine + Urea (R01157, EC 3.5.3.11). Catalysed by agmatinase: A3L11_06250, A3L11_06790.
(3) New starting compound: S-Adenosyl-L-methionine => S-Adenosylmethioninamine. S-Adenosyl-L-methionine + H+ <=> S-Adenosylmethioninamine + CO2 (R00178, EC 4.1.1.50). Catalysed by S-adenosylmethionine decarboxylase: A3L11_03105.
(4) S-Adenosylmethioninamine + Putrescine => Spermidine. S-Adenosylmethioninamine + Putrescine <=> 5'-Methylthioadenosine + Spermidine (R01920, EC 2.5.1.16). Catalysed by spermidine synthase: A3L11_00855.

## Further reactions
* L-erythro-4-Hydroxyglutamate => (4R)-4-Hydroxy-2-oxoglutarate. L-erythro-4-Hydroxyglutamate + 2-Oxoglutarate <=> (4R)-4-Hydroxy-2-oxoglutarate + L-Glutamate (R05052, EC 2.6.1.1). Catalysed by aspartate aminotransferase: A3L11_01055.

## Modules complete in this genome
* Polyamine biosynthesis, arginine => agmatine => putrescine => spermidine (M00133)
